Siroheme biosynthesis in Methylocystis hirsuta

Class: Porphyrin-containing compound metabolism. Proteins placed by automatic annotation (unreviewed entries).

Sub-pathway: sirohydrochlorin from precorrin-2
Step 1 of 1: precorrin-2 dehydrogenase (EC 1.3.1.76). Genes: cobA (D1O30_11910, A0A3M9XPM5)
  precorrin-2 + NAD(+) = sirohydrochlorin + NADH + 2 H(+) [RHEA:15613]
